Organism: Plasmodium yoelii yoelii. Proteins placed by automatic annotation (unreviewed entries).

Other members. Genes: PY05539 (Q7RD85), PY01627 (Q7RP34)

Pathway: protein sumoylation (protein modification) in Plasmodium yoelii yoelii.
